One subsystem of 2766967.3 (emmamglass/ProbioticsAndWomensHealth), a genome-scale metabolic model of Eikenella glucosivorans: 15 reactions and 15 genes.
The model file names no subsystems; reactions are grouped by the subsystem or pathway that their identifiers have in BiGG, VMH, KEGG or MetaCyc, so a group may be only a fragment of its pathway.
The model names genes by KEGG entries, such as cari:FNU76_14635. These are probably homologs, not this organism's own genes.

reaction | equation | compartment | EC | gene rule | PMID
CDP-4-dehydro-3,6-dideoxy-D-glucose:NAD+ 3-oxydoreductase | CDP-4-dehydro-3,6-dideoxy-D-glucose + H2O + NAD <=> CDP-4-dehydro-6-deoxy-D-glucose + NADH + H+ | cytosol | 1.17.1.1 | cari:FNU76_14635 or nmv:NITMOv2_0588 | -
CDP-4-dehydro-3,6-dideoxy-D-glucose:NADP+ 3-oxydoreductase | H2O + NADP + CDP-4-dehydro-3,6-dideoxy-D-glucose <=> NADPH + H+ + CDP-4-dehydro-6-deoxy-D-glucose | cytosol | 1.17.1.1 | cari:FNU76_14635 or nmv:NITMOv2_0588 | -
UDP-2,4-bis(acetamido)-2,4,6-trideoxy-beta-L-altropyranose hydrolase | UDP-2,4-bis(acetamido)-2,4,6-trideoxy-beta-L-altropyranose + H2O <=> 2,4-Bis(acetamido)-2,4,6-trideoxy-beta-L-altropyranose + UDP | cytosol | 3.6.1.57 | cste:H3L98_05390 | -
phosphoenolpyruvate:2,4-bis(acetylamino)-2,4,6-trideoxy-beta-L-altropyranose transferase (phosphate-hydrolysing, 2,7-acetylamino-transfering, 2-carboxy-2-oxoethyl-forming) | H2O + Phosphoenolpyruvate + 2,4-Bis(acetamido)-2,4,6-trideoxy-beta-L-altropyranose => 5,7-Bis(acetylamino)-3,5,7,9-tetradeoxy-L-glycero-alpha-L-manno-2-nonulopyranosonic acid + Phosphate | cytosol | 2.5.1.97 | koa:H3L93_07905 | -
CTP:pseudaminate cytidylyltransferase | 5,7-Bis(acetylamino)-3,5,7,9-tetradeoxy-L-glycero-alpha-L-manno-2-nonulopyranosonic acid + CTP => CMP-5,7-diacetamido-3,5,7,9-tetradeoxy-L-glycero-alpha-L-manno-non-2-ulopyranosonate + PPi + H+ | cytosol | 2.7.7.81 | ecor:SAMEA4412678_0511 | -
N-Acetyl-D-glucosamine 6-phosphate 2-epimerase | N-Acetyl-D-glucosamine 6-phosphate <=> N-Acetylmannosamine 6-phosphate | cytosol | 5.1.3.9 | lbo:LBWT_22030 | -
Phosphoglucosamine Mutase | D-Glucosamine phosphate <=> D-Glucosamine1-phosphate | cytosol | 5.4.2.10 | ecor:SAMEA4412678_1544 | -
Glucosamine-1-Phosphate N-Acetyltransferase | Acetyl-CoA + D-Glucosamine1-phosphate => CoA + H+ + N-Acetyl-D-glucosamine1-phosphate | cytosol | 2.3.1.157 | ecor:SAMEA4412678_1485 | -
Udp-N-Acetylglucosamine Diphosphorylase | N-Acetyl-D-glucosamine1-phosphate + UTP <=> PPi + UDP-N-acetylglucosamine | cytosol | 2.7.7.23 | ecor:SAMEA4412678_1485 | -
Phosphoenolpyruvate:Udp-N-Acetyl-D-Glucosamine 1-Carboxyvinyl-Transferase | UDP-N-acetylglucosamine + Phosphoenolpyruvate => UDP-N-acetylglucosamine enolpyruvate + Phosphate | cytosol | 2.5.1.7 | mpli:E1742_16830 or ecor:SAMEA4412678_0195 | -
UDP-N-acetylmuramate:NADP+ oxidoreductase | NADP + UDP-MurNAc <=> NADPH + H+ + UDP-N-acetylglucosamine enolpyruvate | cytosol | 1.1.1.158, 1.3.1.98 | ecor:SAMEA4412678_1274 | -
UDP-N-acetylmuramate:NADP+ oxidoreductase | UDP-MurNAc + NAD <=> NADH + H+ + UDP-N-acetylglucosamine enolpyruvate | cytosol | 1.1.1.158, 1.3.1.98 | ecor:SAMEA4412678_1274 | -
Udp-N-Acetylglucosamine Hydro-Lyase (Inverting; Udp-2-Acetamido-2,6-Dideoxy-Beta-L-Arabino-Hexos-4-Ulose-Forming) | UDP-N-acetylglucosamine => UDP-2-acetamido-2,6-dideoxy-beta-L-arabino-4-hexulose + H2O | cytosol | 4.2.1.115 | eex:EZJ17_07855 | -
Udp-4-Amino-4,6-Dideoxy-N-Acetyl-Beta-L-Altrosamine:2-Oxoglutarate Aminotransferase | UDP-2-acetamido-4-amino-2,4,6-trideoxy-beta-L-altrose + 2-Oxoglutarate <=> L-Glutamate + UDP-2-acetamido-2,6-dideoxy-beta-L-arabino-4-hexulose | cytosol | 2.6.1.92 | tid:Thein_0446 | -
chitobiose N-acetylglucosaminohydrolase | Chitobiose + H2O <=> 2 N-Acetyl-beta-D-glucosamine | cytosol | 3.2.1.52 | gdj:Gdia_1396 or eex:EZJ17_04180 | -

Subsystem: Amino sugar and nucleotide sugar metabolism